Organism: Halomonas organivorans. Proteins placed by automatic annotation (unreviewed entries).

Member: anhydro-N-acetylmuramic acid kinase (EC 2.7.1.170). Genes: anmK (FHR96_003369, A0A7W5G726)
  1,6-anhydro-N-acetyl-beta-muramate + ATP + H2O = N-acetyl-D-muramate 6-phosphate + ADP + H(+) [RHEA:24952]

Pathway: 1,6-anhydro-N-acetylmuramate degradation (amino-sugar metabolism) in Halomonas organivorans.
